Pyridoxine 5'-phosphate biosynthesis in Nakamurella panacisegetis

Class: Cofactor biosynthesis. Proteins placed by automatic annotation (unreviewed entries).

Sub-pathway: pyridoxine 5'-phosphate from D-erythrose 4-phosphate
Step 3 of 5: phosphoserine transaminase (EC 2.6.1.52). Genes: serC (SAMN04515671_0751, A0A1H0J2Y5)
  4-(phosphooxy)-L-threonine + 2-oxoglutarate = (R)-3-hydroxy-2-oxo-4-phosphooxybutanoate + L-glutamate [RHEA:16573]
  O-phospho-L-serine + 2-oxoglutarate = 3-phosphooxypyruvate + L-glutamate [RHEA:14329]
